Membrane Lipid Metabolism in Skermania piniformis NBRC 15059
Subsystem of EMBL GEMs Skermania piniformis NBRC 15059, a genome-scale metabolic model of Skermania piniformis NBRC 15059. It holds 49 reactions and 32 genes.
The model file names no subsystems; reactions are grouped by the subsystem or pathway that their identifiers have in BiGG, VMH, KEGG or MetaCyc, so a group may be only a fragment of its pathway.

1. Acyl-CoA dehydrogenase (butanoyl-CoA), EC 1.3.99.3
   Butanoyl-CoA + Flavin adenine dinucleotide oxidized ⇌ Crotonoyl-CoA + Flavin adenine dinucleotide reduced  (cytosol)
   Genes: WP_066467585.1 or WP_066468408.1 or WP_066468618.1 or WP_066468726.1 or WP_066468947.1 or WP_066469559.1 or WP_066473624.1 or WP_066474468.1

2. 3-hydroxyacyl-CoA dehydratase (3-hydroxybutanoyl-CoA), EC 4.2.1.55
   (S)-3-Hydroxybutanoyl-CoA ⇌ Crotonoyl-CoA + H2O  (cytosol)
   Genes: WP_066467425.1 or WP_066467461.1 or WP_066468420.1 or WP_066470168.1 or WP_066470412.1 or WP_066471503.1 or WP_066473001.1 or WP_066474461.1

3. Acyl-CoA dehydrogenase (hexanoyl-CoA), EC 1.3.99.3
   Flavin adenine dinucleotide oxidized + Hexanoyl-CoA (n-C6:0CoA) ⇌ Flavin adenine dinucleotide reduced + Trans-Hex-2-enoyl-CoA  (cytosol)
   Genes: WP_066467585.1 or WP_066468408.1 or WP_066468618.1 or WP_066468726.1 or WP_066468947.1 or WP_066469559.1 or WP_066473624.1 or WP_066474468.1

4. 3-hydroxyacyl-CoA dehydratase (3-hydroxyhexanoyl-CoA), EC 4.2.1.74
   (S)-3-Hydroxyhexanoyl-CoA ⇌ H2O + Trans-Hex-2-enoyl-CoA  (cytosol)
   Genes: WP_066467425.1 or WP_066467461.1 or WP_066468003.1 or WP_066468420.1 or WP_066470168.1 or WP_066470412.1 or WP_066471503.1 or WP_066473001.1

5. Acyl-CoA dehydrogenase (octanoyl-CoA), EC 1.3.99.3
   Flavin adenine dinucleotide oxidized + Octanoyl-CoA (n-C8:0CoA) ⇌ Flavin adenine dinucleotide reduced + Trans-Oct-2-enoyl-CoA  (cytosol)
   Genes: WP_066467585.1 or WP_066468408.1 or WP_066468726.1 or WP_066468947.1 or WP_066469559.1 or WP_066473624.1 or WP_066474468.1

6. 3-hydroxyacyl-CoA dehydratase (3-hydroxyoctanoyl-CoA), EC 4.2.1.74
   (S)-3-Hydroxyoctanoyl-CoA ⇌ H2O + Trans-Oct-2-enoyl-CoA  (cytosol)
   Genes: WP_066467425.1 or WP_066467461.1 or WP_066468003.1 or WP_066468420.1 or WP_066470168.1 or WP_066470412.1 or WP_066471503.1 or WP_066473001.1

7. Acyl-CoA dehydrogenase (dodecanoyl-CoA), EC 1.3.99.3
   Dodecanoyl-CoA (n-C12:0CoA) + Flavin adenine dinucleotide oxidized → Trans-Dodec-2-enoyl-CoA + Flavin adenine dinucleotide reduced  (cytosol)
   Genes: WP_066467585.1 or WP_066468408.1 or WP_066468726.1 or WP_066468947.1 or WP_066469559.1 or WP_066473624.1 or WP_066474468.1

8. 3-hydroxyacyl-CoA dehydratase (3-hydroxydodecanoyl-CoA), EC 4.2.1.74
   (S)-3-Hydroxydodecanoyl-CoA ⇌ Trans-Dodec-2-enoyl-CoA + H2O  (cytosol)
   Genes: WP_066467425.1 or WP_066467461.1 or WP_066468420.1 or WP_066470168.1 or WP_066470412.1 or WP_066471503.1 or WP_066473001.1

9. Acyl-CoA dehydrogenase (tetradecanoyl-CoA), EC 1.3.99.3
   Flavin adenine dinucleotide oxidized + Tetradecanoyl-CoA (n-C14:0CoA) ⇌ Flavin adenine dinucleotide reduced + Trans-Tetradec-2-enoyl-CoA  (cytosol)
   Genes: WP_066467585.1 or WP_066468408.1 or WP_066468726.1 or WP_066468947.1 or WP_066469559.1 or WP_066473624.1 or WP_066474468.1

10. 3-cis-2-trans-enoyl-CoA isomerase, EC 5.3.3.8
   Tetradecenoyl-CoA (n-C14:1CoA) ⇌ Trans-Tetradec-2-enoyl-CoA  (cytosol)
   Genes: WP_066467425.1 or WP_066467461.1 or WP_066470168.1 or WP_066470412.1 or WP_066471503.1

11. 3-hydroxyacyl-CoA dehydratase (3-hydroxytetradecanoyl-CoA), EC 4.2.1.74
   (S)-3-Hydroxytetradecanoyl-CoA ⇌ H2O + Trans-Tetradec-2-enoyl-CoA  (cytosol)
   Genes: WP_066467425.1 or WP_066467461.1 or WP_066468003.1 or WP_066468420.1 or WP_066470168.1 or WP_066470412.1 or WP_066471503.1 or WP_066473001.1

12. Acyl-CoA dehydrogenase (octadecanoyl-CoA)
   Flavin adenine dinucleotide oxidized + Stearoyl-CoA (n-C18:0CoA) ⇌ Flavin adenine dinucleotide reduced + Trans-Octadec-2-enoyl-CoA  (cytosol)
   Genes: WP_066467585.1 or WP_066468408.1 or WP_066468726.1 or WP_066468947.1 or WP_066469559.1 or WP_066473624.1 or WP_066474468.1

13. 3-cis-2-trans-enoyl-CoA isomerase, EC 5.3.3.8
   Octadecenoyl-CoA (n-C18:1CoA) ⇌ Trans-Octadec-2-enoyl-CoA  (cytosol)
   Genes: WP_066467425.1 or WP_066467461.1 or WP_066470168.1 or WP_066470412.1 or WP_066471503.1

14. 3-hydroxyacyl-CoA dehydratase (3-hydroxyoctadecanoyl-CoA), EC 4.2.1.134
   (S)-3-Hydroxyoctadecanoyl-CoA ⇌ H2O + Trans-Octadec-2-enoyl-CoA  (cytosol)
   Genes: WP_066467425.1 or WP_066467461.1 or WP_066470168.1 or WP_066470412.1 or WP_066471503.1 or WP_066473001.1

15. 3-cis-2-trans-enoyl-CoA isomerase, EC 5.3.3.8
   Hexadecenoyl-CoA (n-C16:1CoA) ⇌ Trans-Hexadec-2-enoyl-CoA  (cytosol)
   Genes: WP_066467425.1 or WP_066467461.1 or WP_066470168.1 or WP_066470412.1 or WP_066471503.1

16. Acyl-CoA dehydrogenase (hexadecanoyl-CoA), EC 1.3.99.3
   Flavin adenine dinucleotide oxidized + Palmitoyl-CoA (n-C16:0CoA) ⇌ Flavin adenine dinucleotide reduced + Trans-Hexadec-2-enoyl-CoA  (cytosol)
   Genes: WP_066467585.1 or WP_066468408.1 or WP_066468726.1 or WP_066468947.1 or WP_066469559.1 or WP_066473624.1 or WP_066474468.1

17. 3-hydroxyacyl-CoA dehydratase (3-hydroxyhexadecanoyl-CoA), EC 4.2.1.74
   (S)-3-Hydroxyhexadecanoyl-CoA ⇌ H2O + Trans-Hexadec-2-enoyl-CoA  (cytosol)
   Genes: WP_066467425.1 or WP_066467461.1 or WP_066468003.1 or WP_066468420.1 or WP_066470168.1 or WP_066470412.1 or WP_066471503.1 or WP_066473001.1

18. Acetyl-CoA C-acetyltransferase, EC 2.3.1.9
   2 Acetyl-CoA ⇌ Acetoacetyl-CoA + Coenzyme A  (cytosol)
   Genes: WP_066467934.1 or WP_066470219.1 or WP_066470447.1 or WP_066472839.1 or WP_066473412.1 or WP_066473593.1 or WP_066474463.1 or WP_083529876.1 or WP_083530050.1 or WP_083530314.1

19. 3-hydroxyacyl-CoA dehydrogenase (acetoacetyl-CoA), EC 1.1.1.35
   Acetoacetyl-CoA + H+ + Nicotinamide adenine dinucleotide - reduced ⇌ (S)-3-Hydroxybutanoyl-CoA + Nicotinamide adenine dinucleotide  (cytosol)
   Genes: WP_066473001.1

20. 3-hydroxyacyl-CoA dehydrogenase (acetoacetyl-CoA), EC 1.1.1.35
   (S)-3-Hydroxybutanoyl-CoA + Nicotinamide adenine dinucleotide → Acetoacetyl-CoA + H+ + Nicotinamide adenine dinucleotide - reduced  (cytosol)
   Genes: WP_066471987.1 or WP_066473001.1 or WP_066474461.1

21. 3-ketoacyl-CoA thiolase, EC 2.3.1.9
   Acetoacetyl-CoA + Coenzyme A → 2 Acetyl-CoA  (cytosol)
   Genes: WP_066470219.1 or WP_066473412.1 or WP_066473593.1 or WP_066474287.1 or WP_083529876.1

22. Acetyl-CoA C-acyltransferase (butanoyl-CoA) (r), EC 2.3.1.9
   Acetyl-CoA + Butanoyl-CoA ⇌ 3-Oxohexanoyl-CoA + Coenzyme A  (cytosol)
   Genes: WP_066470219.1 or WP_066472839.1 or WP_066473412.1 or WP_066473593.1 or WP_066474463.1 or WP_083529876.1

23. 3-hydroxyacyl-CoA dehydrogenase (3-oxohexanoyl-CoA), EC 1.1.1.35
   3-Oxohexanoyl-CoA + H+ + Nicotinamide adenine dinucleotide - reduced ⇌ (S)-3-Hydroxyhexanoyl-CoA + Nicotinamide adenine dinucleotide  (cytosol)
   Genes: WP_066473001.1

24. 3-hydroxyacyl-CoA dehydrogenase (3-oxohexanoyl-CoA), EC 1.1.1.35
   (S)-3-Hydroxyhexanoyl-CoA + Nicotinamide adenine dinucleotide → 3-Oxohexanoyl-CoA + H+ + Nicotinamide adenine dinucleotide - reduced  (cytosol)
   Genes: WP_066471987.1 or WP_066473001.1

25. Acetyl-CoA C-acyltransferase (hexanoyl-CoA) (r), EC 2.3.1.9
   Acetyl-CoA + Hexanoyl-CoA (n-C6:0CoA) ⇌ 3-Oxooctanoyl-CoA + Coenzyme A  (cytosol)
   Genes: WP_066470219.1 or WP_066472839.1 or WP_066473412.1 or WP_066473593.1 or WP_083529876.1

26. 3-hydroxyacyl-CoA dehydrogenase (3-oxooctanoyl-CoA), EC 1.1.1.35
   3-Oxooctanoyl-CoA + H+ + Nicotinamide adenine dinucleotide - reduced ⇌ (S)-3-Hydroxyoctanoyl-CoA + Nicotinamide adenine dinucleotide  (cytosol)
   Genes: WP_066473001.1

27. 3-hydroxyacyl-CoA dehydrogenase (3-oxooctanoyl-CoA), EC 1.1.1.35
   (S)-3-Hydroxyoctanoyl-CoA + Nicotinamide adenine dinucleotide → 3-Oxooctanoyl-CoA + H+ + Nicotinamide adenine dinucleotide - reduced  (cytosol)
   Genes: WP_066471987.1 or WP_066473001.1

28. Acetyl-CoA C-acyltransferase (octanoyl-CoA) (r), EC 2.3.1.9
   Acetyl-CoA + Octanoyl-CoA (n-C8:0CoA) ⇌ 3-Oxodecanoyl-CoA + Coenzyme A  (cytosol)
   Genes: WP_066470219.1 or WP_066472839.1 or WP_066473412.1 or WP_066473593.1 or WP_083529876.1

29. 3-hydroxyacyl-CoA dehydrogenase (3-oxodecanoyl-CoA), EC 1.1.1.35
   3-Oxodecanoyl-CoA + H+ + Nicotinamide adenine dinucleotide - reduced ⇌ (S)-3-Hydroxydecanoyl-CoA + Nicotinamide adenine dinucleotide  (cytosol)
   Genes: WP_066473001.1

30. 3-hydroxyacyl-CoA dehydratase (3-hydroxydecanoyl-CoA), EC 4.2.1.74
   (S)-3-Hydroxydecanoyl-CoA ⇌ Trans-Dec-2-enoyl-CoA + H2O  (cytosol)
   Genes: WP_066467425.1 or WP_066467461.1 or WP_066468003.1 or WP_066468420.1 or WP_066470168.1 or WP_066470412.1 or WP_066471503.1 or WP_066473001.1

31. Acyl-CoA dehydrogenase (decanoyl-CoA), EC 1.3.99.3
   Decanoyl-CoA (n-C10:0CoA) + Flavin adenine dinucleotide oxidized ⇌ Trans-Dec-2-enoyl-CoA + Flavin adenine dinucleotide reduced  (cytosol)
   Genes: WP_066467585.1 or WP_066468408.1 or WP_066468726.1 or WP_066468947.1 or WP_066469559.1 or WP_066473624.1 or WP_066474468.1

32. 3-hydroxyacyl-CoA dehydrogenase (3-oxodecanoyl-CoA), EC 1.1.1.35
   (S)-3-Hydroxydecanoyl-CoA + Nicotinamide adenine dinucleotide → 3-Oxodecanoyl-CoA + H+ + Nicotinamide adenine dinucleotide - reduced  (cytosol)
   Genes: WP_066471987.1 or WP_066473001.1

33. Acetyl-CoA C-acyltransferase (dodecanoyl-CoA) (r), EC 2.3.1.9
   Acetyl-CoA + Dodecanoyl-CoA (n-C12:0CoA) ⇌ 3-Oxotetradecanoyl-CoA + Coenzyme A  (cytosol)
   Genes: WP_066470219.1 or WP_066472839.1 or WP_066473412.1 or WP_066473593.1 or WP_083529876.1

34. 3-hydroxyacyl-CoA dehydrogenase (3-oxotetradecanoyl-CoA), EC 1.1.1.35
   3-Oxotetradecanoyl-CoA + H+ + Nicotinamide adenine dinucleotide - reduced ⇌ (S)-3-Hydroxytetradecanoyl-CoA + Nicotinamide adenine dinucleotide  (cytosol)
   Genes: WP_066473001.1

35. 3-hydroxyacyl-CoA dehydrogenase (3-oxotetradecanoyl-CoA), EC 1.1.1.35
   (S)-3-Hydroxytetradecanoyl-CoA + Nicotinamide adenine dinucleotide → 3-Oxotetradecanoyl-CoA + H+ + Nicotinamide adenine dinucleotide - reduced  (cytosol)
   Genes: WP_066471987.1 or WP_066473001.1

36. Acetyl-CoA C-acyltransferase (tetradecanoyl-CoA) (r), EC 2.3.1.9
   Acetyl-CoA + Tetradecanoyl-CoA (n-C14:0CoA) ⇌ 3-Oxohexadecanoyl-CoA + Coenzyme A  (cytosol)
   Genes: WP_066470219.1 or WP_066472839.1 or WP_066473412.1 or WP_066473593.1 or WP_083529876.1

37. 3-hydroxyacyl-CoA dehydrogenase (3-oxohexadecanoyl-CoA), EC 1.1.1.35
   3-Oxohexadecanoyl-CoA + H+ + Nicotinamide adenine dinucleotide - reduced ⇌ (S)-3-Hydroxyhexadecanoyl-CoA + Nicotinamide adenine dinucleotide  (cytosol)
   Genes: WP_066473001.1

38. 3-hydroxyacyl-CoA dehydrogenase (3-oxohexadecanoyl-CoA), EC 1.1.1.35
   (S)-3-Hydroxyhexadecanoyl-CoA + Nicotinamide adenine dinucleotide → 3-Oxohexadecanoyl-CoA + H+ + Nicotinamide adenine dinucleotide - reduced  (cytosol)
   Genes: WP_066471987.1 or WP_066473001.1

39. Acetyl-CoA acyltransferase (hexadecanoyl-CoA), (r)
   3-Oxooctadecanoyl-CoA + Coenzyme A ⇌ Acetyl-CoA + Palmitoyl-CoA (n-C16:0CoA)  (cytosol)
   Genes: WP_066470219.1 or WP_066472839.1 or WP_066473412.1 or WP_066473593.1 or WP_066474287.1 or WP_083529876.1

40. Acetyl-CoA carboxylase, EC 6.4.1.2
   Acetyl-CoA + ATP + Bicarbonate → ADP + H+ + Malonyl-CoA + Phosphate  (cytosol)

41. Malonyl-CoA-ACP transacylase, EC 2.3.1.86
   Acyl carrier protein + Malonyl-CoA ⇌ Coenzyme A + Malonyl-[acyl-carrier protein]  (cytosol)
   Genes: WP_066468957.1 or (WP_066472292.1 and WP_083530275.1)

42. Beta-ketoacyl-ACP synthase (2), EC 2.3.1.180
   Acetyl-CoA + H+ + Malonyl-[acyl-carrier protein] → Acetoacetyl-ACP + CO2 + Coenzyme A  (cytosol)

43. Malonyl-ACP decarboxylase, EC 4.1.1.87
   H+ + Malonyl-[acyl-carrier protein] → Acetyl-ACP + CO2  (cytosol)

44. Acetyl-CoA ACP transacylase, EC 2.3.1.86
   Acyl carrier protein + Acetyl-CoA ⇌ Acetyl-ACP + Coenzyme A  (cytosol)
   Genes: WP_066472292.1 and WP_083530275.1

45. Acetyl-CoA C-acyltransferase (decanoyl-CoA) (r), EC 2.3.1.9
   3-Oxododecanoyl-CoA + Coenzyme A → Acetyl-CoA + Decanoyl-CoA (n-C10:0CoA)  (cytosol)
   Genes: WP_066470219.1 or WP_066472839.1 or WP_066473412.1 or WP_066473593.1 or WP_083529876.1

46. 3-hydroxyacyl-CoA dehydrogenase (3-oxododecanoyl-CoA), EC 1.1.1.35
   3-Oxododecanoyl-CoA + H+ + Nicotinamide adenine dinucleotide - reduced ⇌ (S)-3-Hydroxydodecanoyl-CoA + Nicotinamide adenine dinucleotide  (cytosol)
   Genes: WP_066473001.1

47. 3-hydroxyacyl-CoA dehydrogenase (3-oxododecanoyl-CoA), EC 1.1.1.35
   (S)-3-Hydroxydodecanoyl-CoA + Nicotinamide adenine dinucleotide → 3-Oxododecanoyl-CoA + H+ + Nicotinamide adenine dinucleotide - reduced  (cytosol)
   Genes: WP_066471987.1 or WP_066473001.1

48. 3-hydroxyacyl-CoA dehydrogenase (3-oxooctadecanoyl-CoA), peroxisomal, EC 1.1.1.35
   3-Oxooctadecanoyl-CoA + H+ + Nicotinamide adenine dinucleotide - reduced ⇌ (S)-3-Hydroxyoctadecanoyl-CoA + Nicotinamide adenine dinucleotide  (cytosol)
   Genes: WP_066473001.1

49. 3-hydroxyacyl-CoA dehydrogenase (3-oxooctadecanoyl-CoA), EC 1.1.1.35
   (S)-3-Hydroxyoctadecanoyl-CoA + Nicotinamide adenine dinucleotide → 3-Oxooctadecanoyl-CoA + H+ + Nicotinamide adenine dinucleotide - reduced  (cytosol)
   Genes: WP_066473001.1